Organism: Mus musculus (translated from human by orthology)

Regulation collected from pathway and interaction resources:
1. Ar (Androgen receptor) regulates transcription of [this gene product] [HTRIdb; PMID 20610535]
2. Binding partners, no direction known: Nudc [HINT, IntAct, Lit-BM-17; PMID 33961781, 25036637, 26638075]

Target: Poc1a
Identifier: Q8JZX3
Protein name: POC1 centriolar protein homolog A